Organism: Caulochytrium protostelioides. Proteins placed by automatic annotation (unreviewed entries).

Sub-pathway: L-serine from 3-phospho-D-glycerate
Step 2 of 3: phosphoserine transaminase (EC 2.6.1.52). Genes: CXG81DRAFT_12731 (A0A4P9X6R8)
  O-phospho-L-serine + 2-oxoglutarate = 3-phosphooxypyruvate + L-glutamate [RHEA:14329]
  4-(phosphooxy)-L-threonine + 2-oxoglutarate = (R)-3-hydroxy-2-oxo-4-phosphooxybutanoate + L-glutamate [RHEA:16573]

Not placed at a step:
Other members. Genes: CXG81DRAFT_2895 (A0A4P9WZC2)

Pathway: L-serine biosynthesis (amino-acid biosynthesis) in Caulochytrium protostelioides.
